# Quorum sensing - Limnobaculum zhutongyuii
KEGG pathway prag02024
Organism: Limnobaculum zhutongyuii (Prokaryotes > Bacteria > Enterobacteria > Limnobaculum)
Genes are placed on KEGG's reference pathway by orthology. The organism may not use every step.
Class: Cellular Processes > Cellular community - prokaryotes

Quorum sensing (QS) is a regulatory system that allows bacteria to share information about cell density and adjust gene expression accordingly. All QS bacteria produce and release chemical signal molecules called autoinducers (AIs) that increase in concentration as a function of cell density. The most commonly studied AIs belong to one of the following three categories: acylated homoserine lactones, also referred to as AI-1, used by Gram-negative bacteria; peptide signals, used by Gram-positive bacteria; and AI-2, used by both Gram-negative and Gram-positive bacteria. QS can be divided into at least 4 steps: production of AIs by the bacterial cell; release of AIs, either actively or passively, into the surrounding environment; recognition of AIs by specific receptors; and leading to changes in gene regulation once they exceed a threshold concentration. The processes controlled by QS include virulence, competence, conjugation, antibiotic production, motility, sporulation, and biofilm formation.

Interactions and regulation (reference wiring, genes placed by orthology)
qseC activates EKN56_07675 [qseB]/EKN56_07685 [qseB], kdpE and glrR by phosphorylation.
glrR indirectly represses expression of EKN56_10730 [fusK] and EKN56_10735 [fusR].
EKN56_07675 [qseB]/EKN56_07685 [qseB] represses expression of EKN56_10730 [fusK] and EKN56_10735 [fusR].
EKN56_17750 [glrK] activates glrR by phosphorylation.
EKN56_16825 [luxS] is linked to R-THMF (relation type not given).
EKN56_10730 [fusK] activates EKN56_10735 [fusR] by phosphorylation.
EKN56_15390 [expR] induces expression of EKN56_15390 [expR].
EKN56_15390 [expR] represses expression of EKN56_15390 [expR].
crp induces expression of zur.

Genes
EKN56_16825: S-ribosylhomocysteine lyase [K07173; EC 4.4.1.21]
EKN56_01630: RNA chaperone Hfq [K03666]
EKN56_08650: anthranilate synthase component 1 [K01657; EC 4.1.3.27]
EKN56_08655: anthranilate synthase component II [K01658; EC 4.1.3.27]
EKN56_09735: GNAT family N-acetyltransferase [K13061; EC 2.3.1.184]
aroG (EKN56_10320): 3-deoxy-7-phosphoheptulonate synthase [K01626; EC 2.5.1.54]
EKN56_17470: 3-deoxy-7-phosphoheptulonate synthase [K01626; EC 2.5.1.54]
EKN56_07400: 3-deoxy-7-phosphoheptulonate synthase [K01626; EC 2.5.1.54]
qseC (EKN56_07680): two-component system sensor histidine kinase QseC [K07645; EC 2.7.13.3]
EKN56_07675: response regulator [K07666]
EKN56_07685: response regulator [K07666]
EKN56_17750: HAMP domain-containing histidine kinase [K07711; EC 2.7.13.3]
glrR (EKN56_17740): two-component system response regulator GlrR [K07715]
kdpE (EKN56_16485): two-component system response regulator KdpE [K07667]
EKN56_10730: MASE1 sensor histidine kinase [K20263; EC 2.7.13.3]
EKN56_10735: response regulator transcription factor [K20264]
EKN56_15390: LuxR family transcriptional regulator [K19734]
EKN56_20500: hypothetical protein [K20276]
EKN56_00025: type I secretion C-terminal target domain-containing protein [K20276]
EKN56_00055: type I secretion C-terminal target domain-containing protein [K20276]
EKN56_00085: hypothetical protein [K20276]
EKN56_00095: hypothetical protein [K20276]
EKN56_00105: hypothetical protein [K20276]
EKN56_00120: hypothetical protein [K20276]
EKN56_13970: long-chain fatty acid--CoA ligase [K01897; EC 6.2.1.3]
fadD (EKN56_08820): long-chain-fatty-acid--CoA ligase FadD [K01897; EC 6.2.1.3]
crp (EKN56_18680): cAMP-activated global transcriptional regulator CRP [K10914]
zur (EKN56_16600): zinc uptake transcriptional repressor Zur [K09823]
ribA (EKN56_07110): GTP cyclohydrolase II [K01497; EC 3.5.4.25]
ribD (EKN56_04490): bifunctional diaminohydroxyphosphoribosylaminopyrimidine deaminase/5-amino-6-(5-phosphoribosylamino)uracil reductase RibD [K11752; EC 3.5.4.26, 1.1.1.193]
EKN56_17985: ABC transporter substrate-binding protein [K02035]
EKN56_17990: ABC transporter permease [K02033]
EKN56_17995: ABC transporter permease [K02034]
EKN56_18000: ATP-binding cassette domain-containing protein [K02031]
EKN56_18005: ATP-binding cassette domain-containing protein [K02032]
yidC (EKN56_20785): membrane protein insertase YidC [K03217]
secE (EKN56_17955): preprotein translocase subunit SecE [K03073]
secG (EKN56_01940): preprotein translocase subunit SecG [K03075]
secY (EKN56_18470): preprotein translocase subunit SecY [K03076]
yajC (EKN56_04450): preprotein translocase subunit YajC [K03210]
secA (EKN56_13860): preprotein translocase subunit SecA [K03070; EC 7.4.2.8]
ftsY (EKN56_18955): signal recognition particle-docking protein FtsY [K03110]
secB (EKN56_19385): protein-export chaperone SecB [K03071]
EKN56_16810: signal recognition particle protein [K03106; EC 3.6.5.4]
